Organism: Chenopodium quinoa
Source: MapMan bin assignment (PLAZA 5.0)

Genes assigned to this bin (26):
- LOC110702055 (chalcone synthase 3-like)
- LOC110690211 (chalcone synthase 3-like)
- LOC110702060 (chalcone synthase 3-like)
- LOC110727183 (chalcone synthase)
- AUR62026461
- LOC110713105 (chalcone synthase 3-like)
- LOC110727184 (chalcone synthase-like)
- LOC110730649 (chalcone synthase 3-like)
- AUR62042829
- LOC110702057 (chalcone synthase 2-like)
- LOC110721471 (chalcone synthase 6-4-like)
- AUR62024942
- LOC110704577 (chalcone synthase 3-like)
- LOC110698020 (chalcone synthase-like)
- LOC110727182 (chalcone synthase-like)
- AUR62015212
- LOC110702053 (chalcone synthase 3-like)
- LOC110714094 (chalcone synthase 6-4-like)
- LOC110698032 (chalcone synthase 2-like)
- AUR62042825
- LOC110730710 (chalcone synthase 3-like)
- LOC110713558 (chalcone synthase-like)
- AUR62042828
- AUR62015210
- AUR62015213
- LOC110713099 (chalcone synthase 3-like)

MapMan bin: Secondary metabolism > phenolics > flavonoid biosynthesis > chalcones > chalcone synthase activity > chalcone synthase (CHS)
Identifier: 9.2.2.2.1.1
Parent bin: Secondary metabolism > phenolics > flavonoid biosynthesis > chalcones > chalcone synthase activity
